Coenzyme F420 biosynthesis in Nocardia aurantia

Class: Cofactor biosynthesis. Proteins placed by automatic annotation (unreviewed entries).

Member: 2-phospho-L-lactate transferase (EC 2.7.8.28). Genes: cofD (NRB56_37660, A0A7K0DQZ0)
  enolpyruvoyl-2-diphospho-5'-guanosine + 7,8-didemethyl-8-hydroxy-5-deazariboflavin = dehydro coenzyme F420-0 + GMP + H(+) [RHEA:27510]
Member: phosphoenolpyruvate guanylyltransferase (EC 2.7.7.105). Genes: cofC_2 (NRB56_52710, A0A7K0DVS3)
  phosphoenolpyruvate + GTP + H(+) = enolpyruvoyl-2-diphospho-5'-guanosine + diphosphate [RHEA:30519]
Member: coenzyme F420-0:L-glutamate ligase (EC 6.3.2.31); coenzyme F420-1:gamma-L-glutamate ligase (EC 6.3.2.34); dehydro coenzyme F420 reductase (EC 1.3.8.17). Genes: fbiB_1 (NRB56_37670, A0A7K0DTM5)
  oxidized coenzyme F420-0 + GTP + L-glutamate = oxidized coenzyme F420-1 + GDP + phosphate + H(+) [RHEA:30555]
  oxidized coenzyme F420-1 + GTP + L-glutamate = oxidized coenzyme F420-2 + GDP + phosphate + H(+) [RHEA:30523]
  oxidized coenzyme F420-0 + FMN + H(+) = dehydro coenzyme F420-0 + FMNH2 [RHEA:60360]
